Lysine degradation - Mobiluncus curtisii
KEGG pathway mcu00310
Organism: Mobiluncus curtisii (Prokaryotes > Bacteria > Actinomycetota > Mobiluncus)
Derived from the reference map by orthology, which does not show that the pathway is active here.
Class: Metabolism > Amino acid metabolism

## Reactions
* 5-Oxopentanoate <=> Glutarate. 5-Oxopentanoate + NAD+ + H2O <=> Glutarate + NADH + H+ (R02401, EC 1.2.1.20). Catalysed by succinate-semialdehyde dehydrogenase / glutarate-semialdehyde dehydrogenase: HMPREF0573_11496, gabD (HMPREF0573_10354), gabD (HMPREF0573_10355), gabD (HMPREF0573_10016).
* Enzyme N6-(dihydrolipoyl)lysine => Enzyme N6-(lipoyl)lysine. Enzyme N6-(dihydrolipoyl)lysine + NAD+ <=> Enzyme N6-(lipoyl)lysine + NADH + H+ (R07618, EC 1.8.1.4). Catalysed by dihydrolipoyl dehydrogenase: lpdA (HMPREF0573_11606).
